L-lysine degradation via saccharopine pathway in Sphingomonas yantingensis

Class: Amino-acid degradation. Proteins placed by automatic annotation (unreviewed entries).

Sub-pathway: glutaryl-CoA from L-lysine
Step 6 of 6: dihydrolipoyllysine-residue succinyltransferase (EC 2.3.1.61). Genes: FHR19_001744 (A0A7W9EHT7)
  N(6)-[(R)-dihydrolipoyl]-L-lysyl-[protein] + succinyl-CoA = N(6)-[(R)-S(8)-succinyldihydrolipoyl]-L-lysyl-[protein] + CoA [RHEA:15213]
